Organism: Musa acuminata
Source: BananaCyc enzyme list, placed on PMN pathways by enzyme name (computationally predicted pathway/genome database)

Reaction steps:
1. citrate + coenzyme A + ATP => oxaloacetate + acetyl-CoA + phosphate + ADP (EC 2.3.3.8)
   enzyme: ATP-citrate synthase, encoded by MA11_G04770, MA01_G09280, MA11_G23600, MA01_G17510, MA08_G06070, MA08_G10410, MA08_G10450

Genes (7): MA11_G04770, MA01_G09280, MA11_G23600, MA01_G17510, MA08_G06070, MA08_G10410, MA08_G10450

The pathway described above is: acetyl-CoA biosynthesis III (from citrate)

Identifier: PWY-5172
Pathway class: Acetyl-CoA Biosynthesis
Part of: superpathway of acetyl-CoA biosynthesis
Evidence in the reference record: computational

Summary (from the reference record of this pathway):
Acetyl-CoA is a central metabolite that plays important roles in many aspects of metabolism. In plants, like in animals, mitochondrial acetyl-CoA feeds into the TCA cycle for the generation of energy and reducing power. In the plastid, acetyl-CoA serves as a substrate for de novo fatty acid biosynthesis. In the plant cell cytosol, acetyl-CoA, its derivative malonyl-CoA to be precise, is a precursor for the synthesis of very long chain fatty acids and many secondary metabolites including flavonoids and terpenoids. The distinct pools of acetyl-CoA are generated via different biosynthetic routes in plants. The mitochondrial and plastid acetyl-CoA pools are derived from pyruvate by pyruvate dehydrogenase complex (see pathway pyruvate decarboxylation to acetyl CoA), whereas, the cytosolic pool is derived from citrate and ATP, catalyzed by ATP-citrate lyase. Besides plants, the pathway for acetyl-CoA biosynthesis from cirate, illustrated here, also occurs in vertebrates. In vertebrates, de novo fatty acid biosynthesis and cholesterol genesis are cytosolic processes. The acetyl-CoA synthesized from citrate in the cytosol feeds into these processes.
